Clade-specific metabolism > Brassicaceae > glucosinolate degradation > nitrilase
Petunia axillaris, MapMan bin assignment (PLAZA 5.0)

Identifier: 30.1.2.5
Parent bin: Clade-specific metabolism > Brassicaceae > glucosinolate degradation

Genes assigned to this bin (1):
- Peaxi162Scf00224g00516
